Pathway: Arginine and proline metabolism - Paramormyrops kingsleyae
KEGG pathway pki00330
Organism: Paramormyrops kingsleyae (Eukaryotes > Animals > Fishes > other Teleostei)
Genes are placed on KEGG's reference pathway by orthology. The organism may not use every step.
Class: Metabolism > Amino acid metabolism

[Proline metabolism (module M00972, complete in this genome)]
Step 1: L-Ornithine <=> L-Glutamate 5-semialdehyde. L-Ornithine + 2-Oxoglutarate <=> L-Glutamate 5-semialdehyde + L-Glutamate (R00667, EC 2.6.1.13). Catalysed by ornithine--oxo-acid transaminase: oat (111853708).
Step 2: L-Glutamate 5-semialdehyde <=> (S)-1-Pyrroline-5-carboxylate. L-Glutamate 5-semialdehyde <=> (S)-1-Pyrroline-5-carboxylate + H2O (R03314). Non-enzymatic.
Step 3: (S)-1-Pyrroline-5-carboxylate <=> L-Proline. L-Proline + NAD+ <=> (S)-1-Pyrroline-5-carboxylate + NADH + H+ (R01248, EC 1.5.1.2). Catalysed by pyrroline-5-carboxylate reductase: 111836921, pycr3 (111837767), pycr1b (111846585). Alternatively: L-Proline + NADP+ <=> (S)-1-Pyrroline-5-carboxylate + NADPH + H+ (R01251, EC 1.5.1.2). Catalysed by pyrroline-5-carboxylate reductase: 111836921, pycr3, pycr1b.
Step 4: L-Proline => (S)-1-Pyrroline-5-carboxylate. L-Proline + Quinone <=> (S)-1-Pyrroline-5-carboxylate + Hydroquinone (R01253, EC 1.5.5.2). Catalysed by proline dehydrogenase: 111849964.

[Creatine pathway (module M00047, complete in this genome)]
Step 1: L-Arginine <=> Guanidinoacetate. L-Arginine + Glycine <=> L-Ornithine + Guanidinoacetate (R00565, EC 2.1.4.1). Catalysed by glycine amidinotransferase: gatm (111844938).
Step 2: Guanidinoacetate => Creatine. S-Adenosyl-L-methionine + Guanidinoacetate <=> S-Adenosyl-L-homocysteine + Creatine (R01883, EC 2.1.1.2). Catalysed by guanidinoacetate N-methyltransferase: gamt (111860201).
Step 3: Creatine => Phosphocreatine. ATP + Creatine <=> ADP + Phosphocreatine (R01881, EC 2.7.3.2). Catalysed by creatine kinase: 111834235, ckmt1 (111845107), 111850308, ckba (111851039), ckmt2a (111859999); creatine kinase M-type: 111838030, ckmb (111844099), 111853456.
Step 4: Phosphocreatine => Creatinine. Phosphocreatine <=> Creatinine + Orthophosphate (R07420). Non-enzymatic.

[Proline biosynthesis, glutamate => proline (module M00015, complete in this genome)]
Step 1: L-Glutamate => L-Glutamyl 5-phosphate. ATP + L-Glutamate <=> ADP + L-Glutamyl 5-phosphate (R00239, EC 2.7.2.11). Catalysed by delta-1-pyrroline-5-carboxylate synthetase: aldh18a1 (111860130).
Step 2: L-Glutamyl 5-phosphate => L-Glutamate 5-semialdehyde. L-Glutamate 5-semialdehyde + Orthophosphate + NADP+ <=> L-Glutamyl 5-phosphate + NADPH + H+ (R03313, EC 1.2.1.41). Catalysed by delta-1-pyrroline-5-carboxylate synthetase: aldh18a1.
Step 3: L-Glutamate 5-semialdehyde <=> (S)-1-Pyrroline-5-carboxylate. L-Glutamate 5-semialdehyde <=> (S)-1-Pyrroline-5-carboxylate + H2O (R03314). Non-enzymatic.
Step 4: (S)-1-Pyrroline-5-carboxylate <=> L-Proline. Reaction R01251 (111836921, pycr3, pycr1b), as in step 3 of module M00972.

[Polyamine biosynthesis, arginine => ornithine => putrescine (module M00134, complete in this genome)]
Step 1: L-Arginine => L-Ornithine. L-Arginine + H2O <=> L-Ornithine + Urea (R00551, EC 3.5.3.1). Catalysed by arginase: arg1 (111853751), arg2 (111856205).
Step 2: L-Ornithine => Putrescine. L-Ornithine <=> Putrescine + CO2 (R00670, EC 4.1.1.17). Catalysed by ornithine decarboxylase: odc1 (111855573).

[GABA biosynthesis, eukaryotes, putrescine => GABA (module M00135, complete in this genome)]
Step 1: Putrescine => N-Acetylputrescine. Reaction R01156. No gene is listed for this step.
Step 2: N-Acetylputrescine => N4-Acetylaminobutanal. N-Acetylputrescine + H2O + Oxygen <=> N4-Acetylaminobutanal + Ammonia + Hydrogen peroxide (R04025, EC 1.4.3.4). Catalysed by monoamine oxidase: 111833215, maoa (111838215), 111859861.
Step 3: N4-Acetylaminobutanal => 4-Acetamidobutanoate. N4-Acetylaminobutanal + NAD+ + H2O <=> 4-Acetamidobutanoate + NADH + H+ (R05050, EC 1.2.1.3). Catalysed by aldehyde dehydrogenase (NAD+): aldh16a1 (111836929), aldh2 (111850581), 111852947, 111860935, 111861188; aldehyde dehydrogenase family 9 member A1: aldh9a1 (111834917); aldehyde dehydrogenase family 7 member A1: aldh7a1 (111861025).
Step 4: 4-Acetamidobutanoate => 4-Aminobutanoate. Reaction R01987. No gene is listed for this step.

[Polyamine biosynthesis, arginine => agmatine => putrescine => spermidine (module M00133, partly present)]
Step 1: L-Arginine => Agmatine. Reaction R00566. No gene is listed for this step.
Step 2: Agmatine => Putrescine. Reaction R01157. No gene is listed for this step.
Step 3: New starting compound: S-Adenosyl-L-methionine => S-Adenosylmethioninamine. S-Adenosyl-L-methionine + H+ <=> S-Adenosylmethioninamine + CO2 (R00178, EC 4.1.1.50). Catalysed by S-adenosylmethionine decarboxylase: amd1 (111843015).
Step 4: S-Adenosylmethioninamine + Putrescine => Spermidine. S-Adenosylmethioninamine + Putrescine <=> 5'-Methylthioadenosine + Spermidine (R01920, EC 2.5.1.16). Catalysed by spermidine synthase: srm (111834419).

[Further reactions]
* L-Glutamate 5-semialdehyde => L-Glutamate. L-Glutamate 5-semialdehyde + NADP+ + H2O <=> L-Glutamate + NADPH + H+ (R13148, EC 1.2.1.88). Catalysed by 1-pyrroline-5-carboxylate dehydrogenase: aldh4a1 (111857106).
* L-Arginine => N(omega)-Hydroxyarginine. L-Arginine + Oxygen + NADPH + H+ <=> N(omega)-Hydroxyarginine + NADP+ + H2O (R00558, EC 1.14.13.39). Catalysed by nitric-oxide synthase, brain: 111851114, nos1 (111852748); nitric-oxide synthase, inducible: nos2b (111856407).
* N(omega)-Hydroxyarginine => Nitric oxide. NADPH + 2 N(omega)-Hydroxyarginine + 2 Oxygen + H+ <=> NADP+ + 2 Nitric oxide + 2 L-Citrulline + 2 H2O (R00111, EC 1.14.13.39). Catalysed by nitric-oxide synthase, brain: 111851114, nos1; nitric-oxide synthase, inducible: nos2b.
* 4-Guanidinobutanoate <=> 4-Aminobutanoate. 4-Guanidinobutanoate + H2O <=> 4-Aminobutanoate + Urea (R01990, EC 3.5.3.7). Catalysed by taurocyamine/4-guanidinobutanoate/3-guanidinopropanoate hydrolase: agmat (111855766).
* 4-Aminobutanoate => 4-Guanidinobutanoate. L-Arginine + 4-Aminobutanoate <=> L-Ornithine + 4-Guanidinobutanoate (R01989, EC 2.1.4.1). Catalysed by glycine amidinotransferase: gatm.
* 4-Aminobutanoate => Homocarnosine. Homocarnosine + H2O <=> 4-Aminobutanoate + L-Histidine (R01992, EC 3.4.13.18, 3.4.13.20). Catalysed by beta-Ala-His dipeptidase: cndp1 (111844178), 111844287; cytosolic nonspecific dipeptidase: cndp2 (111852260).
* Putrescine => 4-Aminobutyraldehyde. Putrescine + Oxygen + H2O <=> 4-Aminobutyraldehyde + Ammonia + Hydrogen peroxide (R01151, EC 1.4.3.22). Catalysed by diamine oxidase: aoc1 (111840061).
* 4-Aminobutyraldehyde => 4-Aminobutanoate. 4-Aminobutyraldehyde + NADP+ + H2O <=> 4-Aminobutanoate + NADPH + H+ (R01986, EC 1.2.1.3). Catalysed by aldehyde dehydrogenase (NAD+): aldh16a1, aldh2, 111852947, 111860935, 111861188; aldehyde dehydrogenase family 9 member A1: aldh9a1; aldehyde dehydrogenase family 7 member A1: aldh7a1.
* 4-Aminobutyraldehyde => 4-Aminobutanoate. 4-Aminobutyraldehyde + NAD+ + H2O <=> 4-Aminobutanoate + NADH + H+ (R02549, EC 1.2.1.3). Catalysed by aldehyde dehydrogenase (NAD+): aldh16a1, aldh2, 111852947, 111860935, 111861188; aldehyde dehydrogenase family 9 member A1: aldh9a1; aldehyde dehydrogenase family 7 member A1: aldh7a1.
* Putrescine => N-Acetylputrescine. Acetyl-CoA + Putrescine <=> CoA + N-Acetylputrescine (R01154, EC 2.3.1.57). Catalysed by diamine N-acetyltransferase: sat1 (111835778), sat2b (111850643), 111854521, 111857271.
* S-Adenosylmethioninamine + Spermidine => Spermine. S-Adenosylmethioninamine + Spermidine <=> 5'-Methylthioadenosine + Spermine (R02869, EC 2.5.1.22). Catalysed by spermine synthase: sms (111860978).
* Spermine => Spermidine. Spermine + Oxygen + H2O <=> Spermidine + 3-Aminopropanal + Hydrogen peroxide (R09076, EC 1.5.3.16). Catalysed by spermine oxidase: smox (111837406).
* L-Glutamate 5-semialdehyde => L-Glutamate. L-Glutamate 5-semialdehyde + NAD+ + H2O <=> L-Glutamate + NADH + H+ (R00245, EC 1.2.1.88). Catalysed by 1-pyrroline-5-carboxylate dehydrogenase: aldh4a1.
* (S)-1-Pyrroline-5-carboxylate => L-Glutamate. (S)-1-Pyrroline-5-carboxylate + NAD+ + 2 H2O <=> L-Glutamate + NADH + H+ (R00707, EC 1.2.1.88). Catalysed by 1-pyrroline-5-carboxylate dehydrogenase: aldh4a1.
* L-Proline => Hydroxyproline. L-Proline + 2-Oxoglutarate + Oxygen <=> Hydroxyproline + Succinate + CO2 (R01252, EC 1.14.11.2). Catalysed by prolyl 4-hydroxylase: 111833420, p4ha2 (111839514), 111839515, p4ha1a (111853750), p4ha1b (111858938).
* Hydroxyproline => L-1-Pyrroline-3-hydroxy-5-carboxylate. Hydroxyproline + Quinone <=> L-1-Pyrroline-3-hydroxy-5-carboxylate + Hydroquinone (R03295, EC 1.5.5.3). Catalysed by hydroxyproline dehydrogenase: prodh2 (111835827).
* L-1-Pyrroline-3-hydroxy-5-carboxylate => Hydroxyproline. Hydroxyproline + NAD+ <=> L-1-Pyrroline-3-hydroxy-5-carboxylate + NADH + H+ (R03291, EC 1.5.1.2). Catalysed by pyrroline-5-carboxylate reductase: 111836921, pycr3, pycr1b.
* L-1-Pyrroline-3-hydroxy-5-carboxylate => Hydroxyproline. Hydroxyproline + NADP+ <=> L-1-Pyrroline-3-hydroxy-5-carboxylate + NADPH + H+ (R03293, EC 1.5.1.2). Catalysed by pyrroline-5-carboxylate reductase: 111836921, pycr3, pycr1b.
* L-4-Hydroxyglutamate semialdehyde => L-erythro-4-Hydroxyglutamate. L-erythro-4-Hydroxyglutamate + NADH + H+ <=> L-4-Hydroxyglutamate semialdehyde + NAD+ + H2O (R05051, EC 1.2.1.88). Catalysed by 1-pyrroline-5-carboxylate dehydrogenase: aldh4a1.
* L-erythro-4-Hydroxyglutamate => (4R)-4-Hydroxy-2-oxoglutarate. L-erythro-4-Hydroxyglutamate + 2-Oxoglutarate <=> (4R)-4-Hydroxy-2-oxoglutarate + L-Glutamate (R05052, EC 2.6.1.1). Catalysed by aspartate aminotransferase, cytoplasmic: got1l1 (111838409), got1 (111848455); aspartate aminotransferase, mitochondrial: 111847714, 111851950.
* (4R)-4-Hydroxy-2-oxoglutarate => Glyoxylate + Pyruvate. (4R)-4-Hydroxy-2-oxoglutarate <=> Pyruvate + Glyoxylate (R00471, EC 4.1.3.16). Catalysed by 4-hydroxy-2-oxoglutarate aldolase: hoga1 (111848362).
* L-1-Pyrroline-3-hydroxy-5-carboxylate => L-erythro-4-Hydroxyglutamate. L-1-Pyrroline-3-hydroxy-5-carboxylate + NAD+ + 2 H2O <=> L-erythro-4-Hydroxyglutamate + NADH + H+ (R04444, EC 1.2.1.88). Catalysed by 1-pyrroline-5-carboxylate dehydrogenase: aldh4a1.
* L-1-Pyrroline-3-hydroxy-5-carboxylate => L-erythro-4-Hydroxyglutamate. L-1-Pyrroline-3-hydroxy-5-carboxylate + NADP+ + 2 H2O <=> L-erythro-4-Hydroxyglutamate + NADPH + H+ (R04445, EC 1.2.1.88). Catalysed by 1-pyrroline-5-carboxylate dehydrogenase: aldh4a1.
* D-Proline => 1-Pyrroline-2-carboxylate. D-Proline + Oxygen <=> 1-Pyrroline-2-carboxylate + Hydrogen peroxide (R02894, EC 1.4.3.3). Catalysed by D-amino-acid oxidase: dao (111854868).
* Peptide => L-Proline. Peptide + H2O <=> L-Proline + Peptide (R00135, EC 3.4.11.5). Catalysed by cytosol aminopeptidase: lap3 (111837423).
* trans-3-Hydroxy-L-proline => 1-Pyrroline-2-carboxylate. trans-3-Hydroxy-L-proline <=> 1-Pyrroline-2-carboxylate + H2O (R04374, EC 4.2.1.77). Catalysed by trans-L-3-hydroxyproline dehydratase: l3hypdh (111844408).

[Modules complete in this genome]
* Polyamine biosynthesis, arginine => ornithine => putrescine (M00134)
* GABA biosynthesis, eukaryotes, putrescine => GABA (M00135)
* Creatine pathway (M00047)
* Proline biosynthesis, glutamate => proline (M00015)
* Proline degradation, proline => glutamate (M00970)
* Proline metabolism (M00972)
